# Dioxin degradation - Corynebacterium poyangense
KEGG pathway cpoy00621
Organism: Corynebacterium poyangense (Prokaryotes > Bacteria > Actinomycetota > Corynebacterium)
Projected from a reference pathway through KEGG orthologs, so not all of it need apply to this organism.
Class: Metabolism > Xenobiotics biodegradation and metabolism

Reactions
2-Hydroxy-2,4-pentadienoate => 4-Hydroxy-2-oxopentanoate. 2-Hydroxy-2,4-pentadienoate + H2O <=> 4-Hydroxy-2-oxopentanoate (R02601, EC 4.2.1.80). Catalysed by 2-keto-4-pentenoate hydratase: GP475_02495.
4-Hydroxy-2-oxopentanoate => Pyruvate + Acetaldehyde. Acetaldehyde + Pyruvate <=> 4-Hydroxy-2-oxopentanoate (R00750, EC 4.1.3.39). Catalysed by 4-hydroxy 2-oxovalerate aldolase: dmpG (GP475_02485).
Acetaldehyde => Acetyl-CoA. Acetaldehyde + CoA + NAD+ <=> Acetyl-CoA + NADH + H+ (R00228, EC 1.2.1.10). Catalysed by acetaldehyde dehydrogenase: GP475_02490.
